MapMan bin: Vesicle trafficking > post-Golgi trafficking > clathrin coated vesicle (CCV) machinery > clathrin triskelion structure > heavy chain
Species: Sorghum bicolor
Database: MapMan bin assignment (PLAZA 5.0)
Identifier: 22.3.1.1.1
Parent bin: Vesicle trafficking > post-Golgi trafficking > clathrin coated vesicle (CCV) machinery > clathrin triskelion structure

Genes assigned to this bin (2):
- LOC8067576 (clathrin heavy chain 1)
- LOC8055484 (clathrin heavy chain 1)
